Pyridoxine 5'-phosphate biosynthesis in Halovibrio salipaludis

Class: Cofactor biosynthesis. Proteins placed by automatic annotation (unreviewed entries).

Sub-pathway: pyridoxine 5'-phosphate from D-erythrose 4-phosphate
Step 2 of 5: 4-phosphoerythronate dehydrogenase (EC 1.1.1.290). Genes: pdxB (CK501_06825, A0A2A2F7B0)
  4-phospho-D-erythronate + NAD(+) = (R)-3-hydroxy-2-oxo-4-phosphooxybutanoate + NADH + H(+) [RHEA:18829]
Step 3 of 5: phosphoserine transaminase (EC 2.6.1.52). Genes: serC (CK501_09525, A0A2A2F756)
  O-phospho-L-serine + 2-oxoglutarate = 3-phosphooxypyruvate + L-glutamate [RHEA:14329]
  4-(phosphooxy)-L-threonine + 2-oxoglutarate = (R)-3-hydroxy-2-oxo-4-phosphooxybutanoate + L-glutamate [RHEA:16573]
Step 4 of 5: 4-hydroxythreonine-4-phosphate dehydrogenase (EC 1.1.1.262). Genes: pdxA (CK501_00545, A0A2A2FAB0)
  4-(phosphooxy)-L-threonine + NAD(+) = 3-amino-2-oxopropyl phosphate + CO2 + NADH [RHEA:32275]
Step 5 of 5: pyridoxine 5'-phosphate synthase (EC 2.6.99.2). Genes: pdxJ (CK501_10580, A0A2A2F582)
  3-amino-2-oxopropyl phosphate + 1-deoxy-D-xylulose 5-phosphate = pyridoxine 5'-phosphate + phosphate + 2 H2O + H(+) [RHEA:15265]
